Organism: Lentzea fradiae. Proteins placed by automatic annotation (unreviewed entries).

Sub-pathway: L-glutamate from L-proline
Step 1 of 2: proline dehydrogenase (EC 1.5.5.2). Genes: SAMN05216553_102379 (A0A1G7MKL5), SAMN05216553_106155 (A0A1G7SBF0)
  L-proline + a quinone = (S)-1-pyrroline-5-carboxylate + a quinol + H(+) [RHEA:23784]
Step 2 of 2: L-glutamate gamma-semialdehyde dehydrogenase (EC 1.2.1.88). Genes: SAMN05216553_104220 (A0A1G7Q2K5), SAMN05216553_106154 (A0A1G7SB61)
  L-glutamate 5-semialdehyde + NAD(+) + H2O = L-glutamate + NADH + 2 H(+) [RHEA:30235]

Pathway: L-proline degradation into L-glutamate (amino-acid degradation) in Lentzea fradiae.
